Organism: Corchorus capsularis. Proteins placed by automatic annotation (unreviewed entries).

Sub-pathway: 2-dehydro-3-deoxy-D-gluconate from pectin
Step 1 of 5: pectinesterase (EC 3.1.1.11). Genes: CCACVL1_28597 (A0A1R3G5Z4), CCACVL1_28502 (A0A1R3G6A3), CCACVL1_27322 (A0A1R3GB28), CCACVL1_27321 (A0A1R3GB86), CCACVL1_26077 (A0A1R3GFY6), CCACVL1_25999 (A0A1R3GG82), CCACVL1_24697 (A0A1R3GNP0), CCACVL1_22517 (A0A1R3GYD4), CCACVL1_22208 (A0A1R3H0N4), CCACVL1_22109 (A0A1R3H0Z6), CCACVL1_22045 (A0A1R3H195), CCACVL1_20801 (A0A1R3H9N3), CCACVL1_20799 (A0A1R3H9P7), CCACVL1_20804 (A0A1R3H9S8), CCACVL1_20775 (A0A1R3H9Y6), CCACVL1_19861 (A0A1R3HEI9), CCACVL1_18837 (A0A1R3HJL2), CCACVL1_18836 (A0A1R3HJR2), CCACVL1_18834 (A0A1R3HJT5), CCACVL1_16832 (A0A1R3HVM0), CCACVL1_14622 (A0A1R3I6J3), CCACVL1_13738 (A0A1R3I9S3), CCACVL1_12155 (A0A1R3IH17), CCACVL1_11783 (A0A1R3IJJ2), CCACVL1_11255 (A0A1R3IM94), CCACVL1_09679 (A0A1R3IUM6), CCACVL1_09680 (A0A1R3IUP3), CCACVL1_08930 (A0A1R3IYB3), CCACVL1_08650 (A0A1R3IZE7), CCACVL1_07310 (A0A1R3J7E7), CCACVL1_07177 (A0A1R3J900), CCACVL1_06076 (A0A1R3JHF3), CCACVL1_05817 (A0A1R3JIW8), CCACVL1_04389 (A0A1R3JTA6), CCACVL1_04135 (A0A1R3JUQ7), CCACVL1_04133 (A0A1R3JV08), CCACVL1_03256 (A0A1R3K1F5), CCACVL1_01960 (A0A1R3KDZ2)
  [(1->4)-alpha-D-galacturonosyl methyl ester](n) + n H2O = [(1->4)-alpha-D-galacturonosyl](n) + n methanol + n H(+) [RHEA:22380]

Not placed at a step:
Other members. Genes: CCACVL1_30999 (A0A1R3FUK1), CCACVL1_30740 (A0A1R3FVS0), CCACVL1_29072 (A0A1R3G441), CCACVL1_28762 (A0A1R3G5B3), CCACVL1_27476 (A0A1R3G9Y1), CCACVL1_25505 (A0A1R3GJM5), CCACVL1_25408 (A0A1R3GKU4), CCACVL1_25406 (A0A1R3GKX2), CCACVL1_25407 (A0A1R3GKX9), CCACVL1_24231 (A0A1R3GQM0), CCACVL1_21436 (A0A1R3H5V5), CCACVL1_20800 (A0A1R3H9X8), CCACVL1_20803 (A0A1R3H9Z1), CCACVL1_15375 (A0A1R3I2M2), CCACVL1_13842 (A0A1R3I9G8), CCACVL1_12492 (A0A1R3IFA7), CCACVL1_12193 (A0A1R3IGU6), CCACVL1_11228 (A0A1R3IME4), CCACVL1_08661 (A0A1R3IZD1), CCACVL1_07597 (A0A1R3J4U9), CCACVL1_06663 (A0A1R3JDX1), CCACVL1_06022 (A0A1R3JI04), CCACVL1_03382 (A0A1R3K000), CCACVL1_02727 (A0A1R3K6E5), CCACVL1_02550 (A0A1R3K7S6), CCACVL1_00560 (A0A1R3KW70)

Pathway: pectin degradation (glycan metabolism) in Corchorus capsularis.
